D-gluconate degradation in Xenopus laevis

Class: Carbohydrate acid metabolism. Proteins placed by automatic annotation (unreviewed entries).

Member: gluconokinase (EC 2.7.1.12). Genes: idnk.L (A0A1L8HYF1)
  D-gluconate + ATP = 6-phospho-D-gluconate + ADP + H(+) [RHEA:19433]
